MapMan bin: Cell cycle organisation > DNA replication > elongation > DNA polymerase epsilon complex > non-catalytic component Dpb2
Species: Brassica napus
Database: MapMan bin assignment (PLAZA 5.0)
Identifier: 13.2.3.3.2
Parent bin: Cell cycle organisation > DNA replication > elongation > DNA polymerase epsilon complex

Genes assigned to this bin (2):
- A03p26700
- C03p31990
